One subsystem of KBase model GCF_000009725.1, a genome-scale metabolic model of Synechocystis sp. PCC 6803: 11 reactions and 7 genes.
The model file names no subsystems; reactions are grouped by the subsystem or pathway that their identifiers have in BiGG, VMH, KEGG or MetaCyc, so a group may be only a fragment of its pathway.

1. ATP:pantothenate 4'-phosphotransferase, EC 2.7.1.33
   ATP + PAN <=> ADP + H+ + 4-phosphopantothenate  (cytosol)
   Genes: SGL_RS09870
   KEGG R03018

2. (R)-4'-Phosphopantothenate:L-cysteine ligase, EC 6.3.2.5
   CTP + L-Cysteine + 4-phosphopantothenate => PPi + CMP + 2 H+ + (R)-4'-Phosphopantothenoyl-L-cysteine  (cytosol)
   Genes: SGL_RS08945
   KEGG R04231

3. N-[(R)-4'-Phosphopantothenoyl]-L-cysteine carboxy-lyase, EC 4.1.1.36
   H+ + (R)-4'-Phosphopantothenoyl-L-cysteine => CO2 + Phosphopantetheine  (cytosol)
   Genes: SGL_RS08945
   KEGG R03269

4. ATP:pantetheine-4'-phosphate adenylyltransferase, EC 2.7.7.3
   ATP + Phosphopantetheine <=> PPi + Dephospho-CoA  (cytosol)
   Genes: SGL_RS15225
   KEGG R03035

5. ATP:dephospho-CoA 3'-phosphotransferase, EC 2.7.1.24
   ATP + Dephospho-CoA => ADP + CoA + H+  (cytosol)
   Genes: SGL_RS16940
   KEGG R00130

6. (R)-4'-Phosphopantothenate:L-cysteine ligase, EC 6.3.2.5, 6.3.2.51
   ATP + L-Cysteine + 4-phosphopantothenate => PPi + AMP + 2 H+ + (R)-4'-Phosphopantothenoyl-L-cysteine  (cytosol)
   Genes: SGL_RS08945
   KEGG R04230

7. (R)-Pantoate:NADP+ 2-oxidoreductase, EC 1.1.1.169
   NADP + Pantoate <=> NADPH + H+ + 2-Dehydropantoate  (cytosol)
   Genes: SGL_RS17215
   KEGG R02472

8. 5,10-Methylenetetrahydrofolate:3-methyl-2-oxobutanoate hydroxymethyltransferase, EC 2.1.2.11
   H2O + 3-Methyl-2-oxobutanoate + 5-10-Methylenetetrahydrofolate <=> Tetrahydrofolate + 2-Dehydropantoate  (cytosol)
   Genes: SGL_RS16615
   KEGG R01226

9. 2,3-Dihydroxy-3-methylbutanoate:NADP+ oxidoreductase (isomerizing), EC 1.1.1.86
   NADPH + H+ + ALCTT <=> NADP + 2,3-Dihydroxy-isovalerate  (cytosol)
   Genes: SGL_RS17215
   KEGG R03051

10. 2,3-Dihydroxy-3-methylbutanoate hydro-lyase, EC 4.2.1.9
   2,3-Dihydroxy-isovalerate => H2O + 3-Methyl-2-oxobutanoate  (cytosol)
   Genes: SGL_RS18015
   KEGG R01209

11. CoA:apo-[acyl-carrier-protein] pantetheinephosphotransferase, EC 2.7.8.-, 2.7.8.7
   CoA + apo-ACP => Adenosine 3-5-bisphosphate + ACP  (cytosol)
   KEGG R01625

Genes: SGL_RS08945, SGL_RS18015, SGL_RS16940, SGL_RS15225, SGL_RS09870, SGL_RS17215, SGL_RS16615

Subsystem: Pantothenate and CoA biosynthesis